# COL4A2
Organism: Ovis aries

Receptors in cell-cell communication lists:
- ADGRG6: listed by ConnectomeDB2025; inferred from the human pair; PMID 25118328
- DDR1: listed by ConnectomeDB2025; inferred from the human pair; PMID 9659900
- DDR2: listed by ConnectomeDB2025; inferred from the human pair; PMID 9659900
- ITGA2: listed by ConnectomeDB2025; inferred from the human pair; PMID 10381815, 12123670
- ITGB1 (Integrin beta-1): listed by ConnectomeDB2025; inferred from the human pair; PMID 10381815, 12123670